Beta-alanine metabolism in Aerococcus viridans LL1
Subsystem of AGORA2 Aerococcus viridans LL1, a genome-scale metabolic model of Aerococcus viridans LL1, version 2.01. It holds 6 reactions and 10 genes.

1. Aminobutyraldehyde Dehydrogenase, EC 1.2.1.-, 1.2.1.19, 1.2.1.3
   4-Aminobutanal + H2O + NAD+ -> 4-Aminobutanoate + 2 H+ + NADH  (cytosol)
   Genes: Y15_RS0102665 or (WP_016896742.1 or Y15_RS0102130)
   Rhea 19108; KEGG R02549; MetaNetX MNXR95191

2. 4-Aminobutyraldehyde:nad[c]+ oxidoreductase, EC 1.2.1.3
   4-Aminobutanal + H2O + NADP+ <-> 4-Aminobutanoate + 2 H+ + NADPH  (cytosol)
   Genes: Y15_RS0102665
   MetaNetX MNXR14923

3. beta-Alanyl-CoA cmmonia-lyase
   beta-Alanyl-CoA <-> H+ + Ammonium + acryloyl-CoA(4-)  (cytosol)
   Genes: WP_016897996.1 or Y15_RS0108930

4. Beta-Aminopropion Aldehyde:NAD+ Oxidoreductase
   beta-Aminopropion aldehyde + H2O + NAD+ -> beta-alanine + 2 H+ + NADH  (cytosol)
   Genes: Y15_RS0102665
   MetaNetX MNXR95891

5. N-(D-1-carboxyethyl)-beta-alanine:NAD+ oxidoreductase(beta-alanine-forming)
   beta-Alanopine + H2O + NAD+ <-> beta-alanine + H+ + NADH + Pyruvate  (cytosol)
   Genes: Y15_RS0103965 or Y15_RS0107720 or Y15_RS0107480

6. N-Acetyl-beta-alanine amidohydrolase
   H2O + N-Acetyl-beta-alanine <-> Acetate + beta-alanine  (cytosol)
   Genes: WP_016896663.1 or Y15_RS0101735